Path2Models BMID000000141336: Steroid biosynthesis
Organism: Ricinus communis
37 reactions and 24 genes.
The model assigns no subsystems; reactions are grouped by the KEGG pathway of their KEGG reaction, so a group may be only a fragment of its pathway. Arrows are two-way because the pipeline did not curate directions.

1. R07486 (MNXR17337_i), EC 1.14.21.6, 1.3.3.-
   2 H(+) + 5-dehydroavenasterol ⇌ avenasterol  (intracellular)
   Genes: LOC8261209

2. R07485 (MNXR17336_i), EC 1.14.13.72
   (Z)-24-ethylidenelophenol ⇌ avenasterol  (intracellular)
   Genes: LOC8284099

3. delta8,24-Cholestadien-3beta-ol delta7-delta8-isomerase (MNXR1851_i), EC 1.1.1.53, 5.3.3.1, 5.3.3.5
   5alpha-cholesta-7,24-dien-3beta-ol ⇌ zymosterol  (intracellular)
   Genes: LOC8285718

4. R07498 (MNXR17345_i), EC 1.3.1.72
   H(+) + zymosterol + NADPH ⇌ 5alpha-cholest-8-en-3beta-ol + NADP(+)  (intracellular)
   Genes: LOC8286535 or LOC8270547 or RCOM_2154390

5. Cholesterol:NADP+ delta7-oxidoreductase (MNXR1552_i), EC 1.3.1.21
   H(+) + NADPH + cholesta-5,7-dien-3beta-ol ⇌ cholesterol + NADP(+)  (intracellular)
   Genes: RCOM_1573850

6. Cholesterol:NAD+ delta7-oxidoreductase (MNXR5484_i), EC 1.3.1.21
   H(+) + NADH(2-) + cholesta-5,7-dien-3beta-ol ⇌ cholesterol + NAD(+)  (intracellular)
   Genes: RCOM_1573850

7. cholesterol:NADP+ Delta24-oxidoreductase (MNXR5471_i), EC 1.3.1.72
   H(+) + NADPH + desmosterol ⇌ cholesterol + NADP(+)  (intracellular)
   Genes: LOC8286535 or LOC8270547 or RCOM_2154390

8. cholesterol ester acylhydrolase (MNXR5711_i), EC 3.1.1.13
   H2O + cholesterol ester ⇌ cholesterol + fatty acid anion  (intracellular)
   Genes: LOC8268026

9. 5alpha-cholest-7-en-3beta-ol, NADPH:oxygen 5-oxidoreductase (MNXR3339_i), EC 1.14.21.6, 1.3.3.2
   2 H2O + NADP(+) + cholesta-5,7-dien-3beta-ol ⇌ H(+) + dioxygen + NADPH + 5alpha-cholest-7-en-3beta-ol  (intracellular)
   Genes: LOC8261209

10. 5alpha-cholest-7-en-3beta-ol, NADH:oxygen 5-oxidoreductase (MNXR15305_i), EC 1.14.21.6
   2 H2O + cholesta-5,7-dien-3beta-ol + NAD(+) ⇌ H(+) + NADH(2-) + dioxygen + 5alpha-cholest-7-en-3beta-ol  (intracellular)
   Genes: LOC8261209

11. 5alpha-Cholest-7-en-3beta-ol delta7-delta8-isomerase (MNXR1852_i), EC 5.3.3.5
   5alpha-cholest-8-en-3beta-ol ⇌ 5alpha-cholest-7-en-3beta-ol  (intracellular)
   Genes: LOC8285718

12. lanosterol D24-reductase (MNXR6046_i), EC 1.3.1.72
   H(+) + NADPH + 5alpha-cholesta-7,24-dien-3beta-ol ⇌ NADP(+) + 5alpha-cholest-7-en-3beta-ol  (intracellular)
   Genes: LOC8286535 or LOC8270547 or RCOM_2154390

13. 5alpha-cholest-7-en-3beta-ol, NAD(P)H:oxygen 5-oxidoreductase (MNXR60425_i), EC 1.14.21.6
   H(+) + ergosta-5,7,24(28)-trien-3beta-ol + NADPH ⇌ NADP(+) + episterol  (intracellular)
   Genes: LOC8261209

14. R07491 (MNXR60422_i), EC 1.14.21.6
   episterol ⇌ ergosta-5,7,24(28)-trien-3beta-ol  (intracellular)
   Genes: LOC8261209

15. R07492 (MNXR17342_i), EC 1.3.1.21
   ergosta-5,7,24(28)-trien-3beta-ol ⇌ 24-methylenecholesterol  (intracellular)
   Genes: RCOM_1573850

16. R07493 (MNXR17343_i), EC 1.3.1.72
   H(+) + 24-methylenecholesterol + NADPH ⇌ campesterol + NADP(+)  (intracellular)
   Genes: LOC8286535 or LOC8270547 or RCOM_2154390

17. R07507 (MNXR11345_i), EC 1.3.1.72
   H(+) + NADPH + 7-dehydrodesmosterol ⇌ NADP(+) + cholesta-5,7-dien-3beta-ol  (intracellular)
   Genes: LOC8286535 or LOC8270547 or RCOM_2154390

18. R07499 (MNXR17346_i), EC 1.3.1.72
   H(+) + NADPH + 14-demethyllanosterol ⇌ NADP(+) + 4,4-dimethyl-5α-cholesta-8-en-3-β-ol  (intracellular)
   Genes: LOC8286535 or LOC8270547 or RCOM_2154390

19. R07488 (MNXR11397_i), EC 1.3.1.70, 1.3.1.72
   H(+) + isofucosterol + NADPH ⇌ sitosterol + NADP(+)  (intracellular)
   Genes: LOC8286535 or LOC8270547 or RCOM_2154390

20. sterol,NADPH:oxygen oxidoreductase (14-methyl cleaving) (MNXR33163_i), EC 1.14.13.70
   4 H2O + formate + 3 NADP(+) + 4α-methyl-5α-ergosta-8,14,24(28)-trien-3β-ol ⇌ 2 H(+) + obtusifoliol + 3 dioxygen + 3 NADPH  (intracellular)
   Genes: LOC8285703

21. Cycloeucalenol lyase (cyclopropane-decyclizing) (MNXR6763_i), EC 5.5.1.9
   cycloeucalenol ⇌ obtusifoliol  (intracellular)
   Genes: LOC8266323

22. Lanosterol,NADPH:oxygen oxidoreductase (14-methyl cleaving) (MNXR3255_i), EC 1.14.13.70
   2 H(+) + 3 dioxygen + lanosterol + 3 NADPH ⇌ 4,4-dimethyl-5alpha-cholesta-8,14,24-trien-3beta-ol + 4 H2O + formate + 3 NADP(+)  (intracellular)
   Genes: LOC8285703

23. 4,4-dimethyl-5a-cholesta-8,24-dien-3b-ol:NADP+ D14-oxidoreductase (MNXR1000_i), EC 1.3.1.70
   H(+) + 4,4-dimethyl-5alpha-cholesta-8,14,24-trien-3beta-ol + NADPH ⇌ NADP(+) + 14-demethyllanosterol  (intracellular)
   Genes: LOC8288379

24. R07483 (MNXR34688_i), EC 1.3.1.70
   H(+) + NADPH + 4α-methyl-5α-ergosta-8,14,24(28)-trien-3β-ol ⇌ NADP(+) + 4α-methyl-5α-ergosta-8,24-dien-3β-ol  (intracellular)
   Genes: LOC8288379

25. R07484 (MNXR17335_i), EC 5.3.3.5
   24-methylidenelophenol ⇌ 4α-methyl-5α-ergosta-8,24-dien-3β-ol  (intracellular)
   Genes: LOC8285718

26. R07494 (MNXR60423_i), EC 1.1.1.170
   CO(2) + 3-dehydro-4-methylzymosterol + NADPH ⇌ 4α-carboxy-4β-methyl-5α-cholesta-8,24-dien-3β-ol + NADP(+)  (intracellular)
   Genes: LOC8258610

27. lanosterol delta24-reductase (MNXR15403_i), EC 1.3.1.72
   H(+) + lanosterol + NADPH ⇌ 24,25-dihydrolanosterol + NADP(+)  (intracellular)
   Genes: LOC8286535 or LOC8270547 or RCOM_2154390

28. presqualene-diphosphate diphosphate-lyase (reducing, squalene-forming) (MNXR8602_i), EC 1.3.1.-, 1.3.1.96, 2.5.1.21
   H(+) + presqualene diphosphate + NADPH ⇌ diphosphate(3-) + squalene + NADP(+)  (intracellular)
   Genes: RCOM_1450010

29. squalene,NADPH:oxygen oxidoreductase (2,3-epoxidizing) (MNXR4898_i), EC 1.14.13.132, 1.14.99.7
   H(+) + squalene + dioxygen + NADPH ⇌ (S)-2,3-epoxysqualene + H2O + NADP(+)  (intracellular)
   Genes: LOC8272164 or LOC8267674 or RCOM_1329420 or RCOM_1382290 or RCOM_1382340 or LOC8265245

30. (S)-2,3-Epoxysqualene mutase (cyclizing, cycloartenol-forming) (MNXR6717_i), EC 5.4.99.8
   (S)-2,3-epoxysqualene ⇌ cycloartenol  (intracellular)
   Genes: LOC8262543

31. R07481 (MNXR17333_i), EC 2.1.1.41
   H(+) + S-adenosyl-L-homocysteine + 24-methylenecycloartanol ⇌ cycloartenol + S-adenosyl-L-methionine  (intracellular)
   Genes: LOC8286298 or LOC8259297

32. S-adenosyl-L-methionine:24-methylenelophenol C-methyltransferase (MNXR7125_i), EC 2.1.1.143
   H(+) + S-adenosyl-L-homocysteine + (Z)-24-ethylidenelophenol ⇌ S-adenosyl-L-methionine + 24-methylidenelophenol  (intracellular)
   Genes: LOC8267837

33. R07490 (MNXR60421_i), EC 1.14.13.72
   episterol ⇌ 24-methylidenelophenol  (intracellular)
   Genes: LOC8284099

34. S-Adenosyl-L-methionine:zymosterol C-methyltransferase (MNXR55901_i), EC 2.1.1.41
   H(+) + fecosterol + S-adenosyl-L-homocysteine ⇌ S-adenosyl-L-methionine + zymosterol  (intracellular)
   Genes: LOC8286298 or LOC8259297

35. farnesyl-diphosphate:farnesyl-diphosphate farnesyltransferase (MNXR59177_i), EC 2.5.1.-, 2.5.1.103, 2.5.1.21, 2.5.1.96
   2 Farnesyl diphosphate ⇌ diphosphate(3-) + presqualene diphosphate  (intracellular)
   Genes: RCOM_1450010

36. R07487 (MNXR17338_i), EC 1.3.1.21
   5-dehydroavenasterol ⇌ isofucosterol  (intracellular)
   Genes: RCOM_1573850

37. R07482 (MNXR17334_i), EC 1.14.13.72
   cycloeucalenol ⇌ 24-methylenecycloartanol  (intracellular)
   Genes: LOC8288054